Organism: Neobacillus notoginsengisoli. Proteins placed by automatic annotation (unreviewed entries).

Sub-pathway: L-ornithine and urea from L-arginine
Step 1 of 1: arginase (EC 3.5.3.1). Genes: rocF (D1B31_19230, A0A417YMG0)
  L-arginine + H2O = urea + L-ornithine [RHEA:20569]

Pathway: urea cycle (nitrogen metabolism) in Neobacillus notoginsengisoli.
